Iron-sulfur cluster biosynthesis in Bordetella pertussis Tohama I

Class: Cofactor biosynthesis. Proteins placed by automatic annotation (unreviewed entries).

Member: cysteine desulfurase (EC 2.8.1.7). Genes: iscS (BP1799, Q7VXH1)
  (sulfur carrier)-H + L-cysteine = (sulfur carrier)-SH + L-alanine [RHEA:43892]
